Organism: Hahella chejuensis KCTC 2396. Proteins placed by automatic annotation (unreviewed entries).

Sub-pathway: xanthine from guanine
Step 1 of 1: guanine deaminase (EC 3.5.4.3). Genes: HCH_01091 (Q2SN03)
  guanine + H2O + H(+) = xanthine + NH4(+) [RHEA:14665]

Pathway: guanine degradation (purine metabolism) in Hahella chejuensis KCTC 2396.
